Organism: Camelina sativa

Inferred computationally, by protein orthology, from the curated rice pathway; names of forms and residue numbers follow that pathway's proteins.

Steps in order:

(1) Galactinol--sucrose galactosyltransferase
galactinol + Suc => myo-inositol + raffinose
Takes place in: cytosol
Enzyme or catalyst: Homologues of raffinose synthase (LOC_OS01G07530.1), galactinol-sucrose galactosyltransferase activity (EC 2.4.1.82)
Where:
  galactinol = alpha-D-galactosyl-(1->3)-1D-myo-inositol
  Suc = sucrose
  Homologues of raffinose synthase (LOC_OS01G07530.1) = any of LOC109124774, LOC104732789
Followed by: step 2

(2) stachyose synthase
galactinol + raffinose => myo-inositol + stachyose
Takes place in: cytosol
Enzyme or catalyst: Homologues of stachyose synthetase (LOC_Os07g10840), hydrolase activity, hydrolyzing O-glycosyl compounds (EC 3.2.1)
Where:
  Homologues of stachyose synthetase (LOC_Os07g10840) = any of LOC104792041, LOC104712427, LOC104781659

Participating genes (5): LOC104712427, LOC104732789, LOC104781659, LOC104792041, LOC109124774

These steps make up the pathway: Stachyose biosynthesis
Plant Reactome R-CST-1119417; GO: stachyose biosynthetic process (GO:0033532)

Part of: Carbohydrate metabolism